MapMan bin: Protein translocation > chloroplast > inner envelope TIC translocation system
Species: Zea mays
Database: MapMan bin assignment (PLAZA 5.0)
Identifier: 23.1.3
Parent bin: Protein translocation > chloroplast
Child terms with annotated genes: Protein translocation > chloroplast > inner envelope TIC translocation system > TIC-20 complex (3); Protein translocation > chloroplast > inner envelope TIC translocation system > translocation channel (Tic110) (1); Protein translocation > chloroplast > inner envelope TIC translocation system > co-chaperone (Tic40) (2); Protein translocation > chloroplast > inner envelope TIC translocation system > AAA-ATPase motor complex (3); Protein translocation > chloroplast > inner envelope TIC translocation system > redox regulon complex (2); Protein translocation > chloroplast > inner envelope TIC translocation system > regulatory factor (Tic22) (2); Protein translocation > chloroplast > inner envelope TIC translocation system > TOC-TIC interconnecting protein (Tic236) (1)

Protein translocation > chloroplast > inner envelope TIC translocation system > TIC-20 complex (3):
LOC100282929, LOC100272545, LOC100273053

Protein translocation > chloroplast > inner envelope TIC translocation system > translocation channel (Tic110) (1):
- LOC100273973 (uncharacterized LOC100273973)

Protein translocation > chloroplast > inner envelope TIC translocation system > co-chaperone (Tic40) (2):
LOC100283576 LOC100285102

Protein translocation > chloroplast > inner envelope TIC translocation system > AAA-ATPase motor complex (3):
- LOC103646347 (probable inactive ATP-dependent zinc metalloprotease FTSHI 3, chloroplastic)
- LOC100193663 (malate dehydrogenase)
- LOC100193743 (Malate dehydrogenase)

Protein translocation > chloroplast > inner envelope TIC translocation system > redox regulon complex (2):
LOC100382079, LOC100281300

Protein translocation > chloroplast > inner envelope TIC translocation system > regulatory factor (Tic22) (2):
- LOC100285408 (tic22)
- LOC100216723 (Protein TIC 22-like chloroplastic)

Protein translocation > chloroplast > inner envelope TIC translocation system > TOC-TIC interconnecting protein (Tic236) (1):
LOC103649669
